A KEGG organism pathway
Organism: Campylobacter curvus (Prokaryotes > Bacteria > Campylobacterota > Campylobacter)
Projected from a reference pathway through KEGG orthologs, so not all of it need apply to this organism.

[Reactions]
* Malonyl-CoA + Acyl-carrier protein => Malonyl-[acyl-carrier protein]. Malonyl-CoA + Acyl-carrier protein <=> CoA + Malonyl-[acyl-carrier protein] (R01626, EC 2.3.1.39). Catalysed by [acyl-carrier-protein] S-malonyltransferase: fabD (CCV52592_1747).
* Apo-[acyl-carrier protein] => Acyl-carrier protein. CoA + Apo-[acyl-carrier protein] <=> Adenosine 3',5'-bisphosphate + Acyl-carrier protein (R01625, EC 2.7.8.7). Catalysed by holo-[acyl-carrier protein] synthase: acpS (CCV52592_1391).

[Other genes on the map]
* CCV52592_0968: acyl carrier protein [K02078]
* CCV52592_0969: acyl carrier protein [K02078]
* acpP (CCV52592_1041): acyl carrier protein [K02078]

The pathway described above: Mycolic acid biosynthesis - Campylobacter curvus
KEGG pathway ccv00074
Class: Metabolism > Lipid metabolism
